DTTP biosynthesis in Phytoactinopolyspora alkaliphila

Class: Pyrimidine metabolism. Proteins placed by automatic annotation (unreviewed entries).

Member: thymidylate synthase (EC 2.1.1.45). Genes: thyA (G1H11_00115, A0A6N9YFD7)
  dUMP + (6R)-5,10-methylene-5,6,7,8-tetrahydrofolate = 7,8-dihydrofolate + dTMP [RHEA:12104]
